Organism: Adineta steineri. Proteins placed by automatic annotation (unreviewed entries).

Sub-pathway: IMP from hypoxanthine
Step 1 of 1: hypoxanthine phosphoribosyltransferase (EC 2.4.2.8). Genes: QVE165_LOCUS20932 (A0A814Q064), QVE165_LOCUS23604 (A0A814TIH2), QVE165_LOCUS26484 (A0A814XCT1), QVE165_LOCUS2681 (A0A815Z205)
  IMP + diphosphate = hypoxanthine + 5-phospho-alpha-D-ribose 1-diphosphate [RHEA:17973]

Not placed at a step:
Other members. Genes: QVE165_LOCUS17393 (A0A813ZXD4), QVE165_LOCUS11604 (A0A814CGZ5)

Pathway: IMP biosynthesis via salvage pathway (purine metabolism) in Adineta steineri.
